# Nutrient uptake > sulfur assimilation > sulfate assimilation > adenosine phosphosulfate kinase (APK)

Organism: Triticum dicoccoides
Source: MapMan bin assignment (PLAZA 5.0)

Genes assigned to this bin (6):
LOC119291323, TRIDC2BG029610, LOC119353946, TRIDC3BG011340, TRIDC4AG006370, TRIDC4AG026090

Identifier: 25.2.1.2
Parent bin: Nutrient uptake > sulfur assimilation > sulfate assimilation
